# RNA biosynthesis > transcriptional regulation > AHL transcription factor superfamily > clade-A transcription factor (AHL)

Organism: Triticum aestivum
Source: MapMan bin assignment (PLAZA 5.0)

Genes assigned to this bin (45):
- LOC123145270 (AT-hook motif nuclear-localized protein 25)
- LOC123165737 (AT-hook motif nuclear-localized protein 18-like)
- LOC123082528 (AT-hook motif nuclear-localized protein 20)
- LOC123135103 (AT-hook motif nuclear-localized protein 20)
- TraesCS3B03G1373300
- LOC123147258 (AT-hook motif nuclear-localized protein 23)
- LOC123137983 (AT-hook motif nuclear-localized protein 25)
- LOC123082889 (AT-hook motif nuclear-localized protein 18)
- LOC123134088 (AT-hook motif nuclear-localized protein 24)
- LOC123149965 (AT-hook motif nuclear-localized protein 25)
- LOC123163873 (AT-hook motif nuclear-localized protein 23-like)
- LOC123094965 (AT-hook motif nuclear-localized protein 22)
- LOC123078471 (AT-hook motif nuclear-localized protein 23-like)
- LOC123142183 (AT-hook motif nuclear-localized protein 20)
- LOC123160452 (AT-hook motif nuclear-localized protein 23-like)
- LOC123130133 (AT-hook motif nuclear-localized protein 20)
- LOC123097930 (AT-hook motif nuclear-localized protein 29)
- LOC123130548 (AT-hook motif nuclear-localized protein 24)
- LOC123054512 (AT-hook motif nuclear-localized protein 23)
- LOC123135718 (AT-hook motif nuclear-localized protein 20)
- LOC123078005 (AT-hook motif nuclear-localized protein 16)
- LOC123094124 (AT-hook motif nuclear-localized protein 20)
- LOC123085966 (AT-hook motif nuclear-localized protein 23-like)
- LOC123167504 (AT-hook motif nuclear-localized protein 23)
- LOC123121367 (uncharacterized LOC123121367)
- LOC123152499 (AT-hook motif nuclear-localized protein 18-like)
- LOC123190367 (AT-hook motif nuclear-localized protein 23)
- LOC123116301 (AT-hook motif nuclear-localized protein 17)
- LOC123107175 (AT-hook motif nuclear-localized protein 17)
- LOC123095556 (AT-hook motif nuclear-localized protein 20)
- LOC123141399 (AT-hook motif nuclear-localized protein 24-like)
- LOC123140923 (AT-hook motif nuclear-localized protein 20)
- LOC123065279 (AT-hook motif nuclear-localized protein 23)
- LOC123165401 (AT-hook motif nuclear-localized protein 18-like)
- TraesCS3A03G1152500
- LOC123046643 (AT-hook motif nuclear-localized protein 23)
- LOC123124932 (AT-hook motif nuclear-localized protein 17)
- LOC123128172 (AT-hook motif nuclear-localized protein 25)
- LOC123058219 (AT-hook motif nuclear-localized protein 19)
- LOC123129048 (AT-hook motif nuclear-localized protein 20)
- LOC123157373 (AT-hook motif nuclear-localized protein 25)
- TraesCS3D03G1096200
- LOC123159846 (AT-hook motif nuclear-localized protein 27-like)
- LOC123152280 (AT-hook motif nuclear-localized protein 27)
- LOC123085418 (AT-hook motif nuclear-localized protein 19)

Identifier: 15.5.8.1
Parent bin: RNA biosynthesis > transcriptional regulation > AHL transcription factor superfamily
